A KEGG organism pathway
Organism: Rubrivivax benzoatilyticus (Prokaryotes > Bacteria > Betaproteobacteria > Rubrivivax)
Projected from a reference pathway through KEGG orthologs, so not all of it need apply to this organism.

Genes
* RBXJA2T_05013: L-carnitine dehydratase/bile acid-inducible protein F [K01796; EC 5.1.99.4]
* RBXJA2T_06145: long-chain acyl-CoA synthetase [K01897; EC 6.2.1.3]
* RBXJA2T_06160: AMP-dependent synthetase and ligase [K01897; EC 6.2.1.3]
* RBXJA2T_07573: AMP-dependent synthetase and ligase [K01897; EC 6.2.1.3]
* RBXJA2T_09037: AMP-dependent synthetase and ligase [K01897; EC 6.2.1.3]
* RBXJA2T_13294: putative long-chain-fatty-acid--CoA ligase protein [K01897; EC 6.2.1.3]
* RBXJA2T_17162: AMP-dependent synthetase and ligase [K01897; EC 6.2.1.3]
* RBXJA2T_10419: isocitrate dehydrogenase [K00031; EC 1.1.1.42]
* RBXJA2T_03046: hydroxymethylglutaryl-CoA lyase [K01640; EC 4.1.3.4]

Name of this pathway: Peroxisome - Rubrivivax benzoatilyticus
KEGG pathway rbn04146
Class: Cellular Processes > Transport and catabolism

Peroxisomes are essential organelles that play a key role in redox signalling and lipid homeostasis. They contribute to many crucial metabolic processes such as fatty acid oxidation, biosynthesis of ether lipids and free radical detoxification. The biogenesis of peroxisomes starts with the early peroxins PEX3, PEX16 and PEX19 and proceeds via several steps. The import of membrane proteins into peroxisomes needs PEX19 for recognition, targeting and insertion via docking at PEX3. Matrix proteins in the cytosol are recognized by peroxisomal targeting signals (PTS) and transported to the docking complex at the peroxisomal membrane. Peroxisomes' deficiencies lead to severe and often fatal inherited peroxisomal disorders (PD). PDs are usually classified in two groups. The first group is disorders of peroxisome biogenesis which include Zellweger syndrome, and the second group is single peroxisomal enzyme deficiencies.
